L-kynurenine degradation in Actinoplanes campanulatus

Class: Amino-acid degradation. Proteins placed by automatic annotation (unreviewed entries).

Sub-pathway: L-alanine and anthranilate from L-kynurenine
Step 1 of 1: kynureninase (EC 3.7.1.3). Genes: kynU (FHR83_000347, A0A7W5AAJ0)
  L-kynurenine + H2O = anthranilate + L-alanine + H(+) [RHEA:16813]
  3-hydroxy-L-kynurenine + H2O = 3-hydroxyanthranilate + L-alanine + H(+) [RHEA:25143]
